MapMan bin: Cell cycle organisation > DNA replication > preinitiation > origin recognition complex > component ORC4
Species: Anthoceros agrestis
Database: MapMan bin assignment (PLAZA 5.0)
Identifier: 13.2.1.1.4
Parent bin: Cell cycle organisation > DNA replication > preinitiation > origin recognition complex

Genes assigned to this bin (1):
- AagrBONN_evm.TU.Sc2ySwM_344.3309
